# RNA biosynthesis > transcriptional regulation > MYB  transcription factor superfamily > transcription factor (MYB)

Organism: Marchantia polymorpha
Source: MapMan bin assignment (MapMan store resource 538)

Genes assigned to this bin (29):
mapoly0166s0022, mapoly0007s0265, mapoly0123s0012, mapoly0024s0094, mapoly0874s0001, mapoly0040s0004, mapoly1089s0002, mapoly0056s0127, mapoly0132s0029, mapoly0007s0271, mapoly0150s0001, mapoly0019s0071, mapoly0072s0075, mapoly0023s0101, mapoly0085s0092, mapoly0210s0005, mapoly0318s0001, mapoly0032s0153, mapoly0036s0107, mapoly0096s0058, mapoly0058s0005, mapoly0132s0031, mapoly0073s0038, mapoly0001s0061, mapoly0330s0001,
mapoly0240s0002, mapoly0008s0029, mapoly0034s0034, mapoly0006s0226

Identifier: 15.5.2.1
Parent bin: RNA biosynthesis > transcriptional regulation > MYB  transcription factor superfamily
